MapMan bin: Multi-process regulation > phosphatidylinositol and inositol phosphate system > degradation > phosphatidylinositol phospholipase C (PI-PLC)
Species: Setaria italica
Database: MapMan bin assignment (PLAZA 5.0)
Identifier: 27.5.2.8
Parent bin: Multi-process regulation > phosphatidylinositol and inositol phosphate system > degradation

Genes assigned to this bin (5):
Seita.7G332800 Seita.2G443500 Seita.9G441800 Seita.3G048500 Seita.8G002100
